Pathway: One carbon pool by folate - Candidatus Lucifugimonas marina
KEGG pathway lmaj00670
Organism: Candidatus Lucifugimonas marina (Prokaryotes > Bacteria > Chloroflexota > Lucifugimonas)
Projected from a reference pathway through KEGG orthologs, so not all of it need apply to this organism.
Only part of this genome's gene assignments is listed here.
Class: Metabolism > Metabolism of cofactors and vitamins

## Reactions
* Tetrahydrofolate <=> 5,10-Methylenetetrahydrofolate. [Protein]-S8-aminomethyldihydrolipoyllysine + Tetrahydrofolate <=> Dihydrolipoylprotein + 5,10-Methylenetetrahydrofolate + Ammonia (R04125, EC 2.1.2.10). Catalysed by glycine cleavage system T protein (aminomethyltransferase): gcvT (GKN94_00480).
* 5,10-Methenyltetrahydrofolate => Folinic acid. Folinic acid <=> 5,10-Methenyltetrahydrofolate + H2O (R02300, EC 2.1.2.10). Catalysed by glycine cleavage system T protein (aminomethyltransferase): gcvT.
* 10-Formyltetrahydrofolate <=> Tetrahydrofolate. 10-Formyltetrahydrofolate + 1-(5'-Phosphoribosyl)-5-amino-4-imidazolecarboxamide <=> Tetrahydrofolate + 1-(5'-Phosphoribosyl)-5-formamido-4-imidazolecarboxamide (R04560, EC 2.1.2.3). Catalysed by phosphoribosylaminoimidazolecarboxamide formyltransferase / IMP cyclohydrolase: purH (GKN94_11970).

## Other genes on the map
* lpdA (GKN94_13955): dihydrolipoyl dehydrogenase [K00382; EC 1.8.1.4]
* gcvH (GKN94_00485): glycine cleavage system H protein [K02437]
